Organism: Tindallia californiensis. Proteins placed by automatic annotation (unreviewed entries).

Member: purine-nucleoside phosphorylase (EC 2.4.2.1). Genes: SAMN05192546_103291 (A0A1H3LP64)
  a purine D-ribonucleoside + phosphate = a purine nucleobase + alpha-D-ribose 1-phosphate [RHEA:19805]

Pathway: purine nucleoside salvage (purine metabolism) in Tindallia californiensis.
